A0A8I6A7Z0
Organism: Rattus norvegicus (translated from human by orthology)
Modification: phosphorylation
Evidence: text mining, prediction, high-throughput screens or automatic expansion of pathway diagrams; not curated as such by hand; the effect may be indirect

Proteins and sites reported downstream:
1. Akt1: Thr308 [NCI-PID; PMID 15608670]; Ser473 [NCI-PID; PMID 15608670]; Tyr474 [NCI-PID; PMID 15608670]
2. Pxn: Tyr118 [REACH; PMID 27130522]